Organism: Desulfomarina profundi. Proteins placed by automatic annotation (unreviewed entries).

Sub-pathway: L-glutamate 5-semialdehyde from L-glutamate
Step 1 of 2: glutamate 5-kinase (EC 2.7.2.11). Genes: proB (DGMP_15500, A0A8D5FVV7)
  L-glutamate + ATP = L-glutamyl 5-phosphate + ADP [RHEA:14877]
Step 2 of 2: glutamate-5-semialdehyde dehydrogenase (EC 1.2.1.41). Genes: proA (DGMP_15490, A0A8D5FHS2)
  L-glutamate 5-semialdehyde + phosphate + NADP(+) = L-glutamyl 5-phosphate + NADPH + H(+) [RHEA:19541]

Sub-pathway: L-proline from L-glutamate 5-semialdehyde
Step 1 of 1: pyrroline-5-carboxylate reductase (EC 1.5.1.2). Genes: proC (DGMP_33650, A0A8D5FZA1)
  L-proline + NAD(+) = (S)-1-pyrroline-5-carboxylate + NADH + 2 H(+) [RHEA:14105]
  L-proline + NADP(+) = (S)-1-pyrroline-5-carboxylate + NADPH + 2 H(+) [RHEA:14109]

Pathway: L-proline biosynthesis (amino-acid biosynthesis) in Desulfomarina profundi.
